Glycogen biosynthesis in Protaetiibacter larvae

Class: Glycan biosynthesis. Proteins placed by automatic annotation (unreviewed entries).

Member: glucose-1-phosphate adenylyltransferase (EC 2.7.7.27). Genes: glgC (FLP23_08590, A0A5C1Y9Y7)
  alpha-D-glucose 1-phosphate + ATP + H(+) = ADP-alpha-D-glucose + diphosphate [RHEA:12120]
Other members. Genes: glgB (FLP23_11300, A0A5C1Y9C5)
